Organism: Caenorhabditis elegans

Inferred computationally, by protein orthology, from the curated human pathway; names of forms and residue numbers follow that pathway's proteins.

Steps (the source gives no order):

1. SMG6 hydrolyzes mRNA with premature termination codon
Equation: Phosphorylated UPF1:SMG5:SMG7:SMG6:PP2A:Translated mRNP => mRNA Cleaved by SMG6
Takes place in: cytosol
Catalyst: Phosphorylated UPF1:SMG5:SMG7:SMG6:PP2A:Translated mRNP, RNA endonuclease activity (active unit: smg-7)
Where:
  Phosphorylated UPF1:SMG5:SMG7:SMG6:PP2A:Translated mRNP = complex of smg-4, PP2A (Aalpha:B55alpha:Calpha), smg-7, Translated mRNA Complex with Premature Termination Codon Preceding Exon Junction, Ghost homologue of SMG5, Ghost homologue of SMG7, p-4S-UPF1 (smg-2)
  PP2A (Aalpha:B55alpha:Calpha) = complex of paa-1, sur-6, PPP2CA (let-92)
  Translated mRNA Complex with Premature Termination Codon Preceding Exon Junction = complex of mRNA Complex with a Premature Termination Codon Preceding an Exon Junction, erfa-1, eRF3:GDP, Ghost homologue of tRNA, Exon Junction:UPF2:UPF3 Complex, 80S ribosome
  mRNA Complex with a Premature Termination Codon Preceding an Exon Junction = complex of mRNA with premature termination codon preceding exon junction, Homologues of PABPC1, Cap Binding Complex (CBC), ifg-1
  Homologues of PABPC1 = any of pab-2, PABPC1 (T07F10.3), pab-1
  Cap Binding Complex (CBC) = complex of ncbp-1, NCBP2 (ncbp-2)
  eRF3:GDP = complex of GDP, erfa-3
  Exon Junction:UPF2:UPF3 Complex = complex of smg-4, Core Exon Junction Complex (Core EJC), rnp-5, smg-3
  Core Exon Junction Complex (Core EJC) = complex of casc-3, eif-4a3(2-411), Magoh-Y14 complex
  Magoh-Y14 complex = complex of rnp-4, mag-1
  80S ribosome = complex of 40S ribosomal complex, 60S ribosomal complex
  40S ribosomal complex = complex of rps-24, rps-8, rps-2, rps-6, rps-15, rps-10, Ghost homologue of 18S rRNA, rps-4, rps-14, rps-28, rps-23, rps-19, rps-29, rps-26, rps-7, rps-21, rps-5, rps-12, rps-13, rps-16, rps-20, Ghost homologue of RPS27A(77-156), rps-3, rpsa-1, rps-25, rps-9, rps-3A, rps-11, rps-15a, rps-27, rps-17, rps-18, Homologues of FAU
  Homologues of FAU = any of FAU (F52C6.2), FAU (C16C8.14), FAU (C16C8.16), FAU (C16C8.4)
  60S ribosomal complex = complex of Ghost homologue of RPL40, Ghost homologue of 5.8S rRNA, rpl-38, rplp-2.1, Ghost homologue of RPL34, Ghost homologue of 28S rRNA, rpl-19, rpl-36, rpl-28, rpl-18A, rpl-6, rpl-13A, rpl-5, rpl-12, rplp-0, rpl-7, rpl-18, rpl-4, rpl-17, rpl-27, rpl-23, rpl-39, rpl-7A, rpl-26, rpl-22, rpl-11.2, rpl-31, rpl-36A, Ghost homologue of RPL41, rpl-35, rpl-13, rpl-29, rpl-3, rpl-35A, rpl-8, rpl-15, rpl-23A.2, rpl-27a, rpl-21, rpl-24, rpl-9, rpl-14, rpl-37.1, rpl-37A, rpl-30, Ghost homologue of 5S rRNA, rpl-10L, rpl-32, rplp-1, rpl-10a
  p-4S-UPF1 (smg-2): with O-phospho-L-serine at 1089, O-phospho-L-serine at 1107, O-phospho-L-serine at 1084, O-phospho-L-serine at 1127
  mRNA Cleaved by SMG6 = complex of PP2A (Aalpha:B55alpha:Calpha), smg-7, 3' Fragment of Cleaved mRNA, Homologues of PABPC1, 5' Fragment of Cleaved mRNA, Ghost homologue of SMG5, Cap Binding Complex (CBC), p-4S-UPF1 (smg-2), ifg-1, Ghost homologue of SMG7
Evidence (PubMed): 17053788, 19060897, 18974281

2. SMG1 phosphorylates UPF1 (enhanced by Exon Junction Complex)
Equation: 4 ATP + SMG1:UPF1:EJC:Translated mRNP => SMG1:Phosphorylated UPF1:EJC:Translated mRNP + 4 ADP
Takes place in: cytosol
Catalyst: SMG1:UPF1:EJC:Translated mRNP, protein serine/threonine kinase activity (EC 2.7.11.-)
Where:
  SMG1:UPF1:EJC:Translated mRNP = complex of SMG1:SMG8:SMG9 Complex, Translated mRNA Complex with Premature Termination Codon Preceding Exon Junction, UPF1 (smg-2)
  SMG1:SMG8:SMG9 Complex = complex of Ghost homologue of SMG1, smg-8, smg-9
  SMG1:Phosphorylated UPF1:EJC:Translated mRNP = complex of SMG1:SMG8:SMG9 Complex, Translated mRNA Complex with Premature Termination Codon Preceding Exon Junction, p-4S-UPF1 (smg-2)
Evidence (PubMed): 16452507, 11544179, 19417104, 14636577, 19359157, 11331269, 20817927

Genes (100): C16C8.14, C16C8.16, C16C8.4, F52C6.2, T07F10.3, casc-3, eif-4A3, erfa-1, erfa-3, ifg-1, let-92, mag-1, ncbp-1, ncbp-2, paa-1, pab-1, pab-2, rnp-4, rnp-5, rpl-10L, rpl-10a, rpl-11.2, rpl-12, rpl-13, rpl-13A, rpl-14, rpl-15, rpl-17, rpl-18, rpl-18A, rpl-19, rpl-21, rpl-22, rpl-23, rpl-23A.2, rpl-24, rpl-26, rpl-27, rpl-27A, rpl-28, rpl-29, rpl-3, rpl-30, rpl-31, rpl-32, rpl-35, rpl-35A, rpl-36, rpl-36A, rpl-37.1, rpl-37A, rpl-38, rpl-39, rpl-4, rpl-5, rpl-6, rpl-7, rpl-7A, rpl-8, rpl-9, rplp-0, rplp-1, rplp-2.1, rps-10, rps-11, rps-12, rps-13, rps-14, rps-15, rps-15A, rps-16, rps-17, rps-18, rps-19, rps-2, rps-20, rps-21, rps-23, rps-24, rps-25, rps-26, rps-27, rps-28, rps-29, rps-3, rps-3A, rps-4, rps-5, rps-6, rps-7, rps-8, rps-9, rpsa-1, smg-2, smg-3, smg-4, smg-7, smg-8, smg-9, sur-6

Name of the pathway: Nonsense Mediated Decay (NMD) enhanced by the Exon Junction Complex (EJC)
Reactome R-CEL-975957

Parent pathway: Nonsense-Mediated Decay (NMD)

Evidence (PubMed): 21496649, 19859661, 17671086, 19359157, 20795950, 19410547, 17531985, 17352659